Organism: Picea sitchensis. Proteins placed by automatic annotation (unreviewed entries).

Sub-pathway: 2-dehydro-3-deoxy-D-gluconate from pectin
Step 1 of 5: pectinesterase (EC 3.1.1.11). Genes: A9NUI7, A9NVV0, A9NW72, A9P2L6, B8LRK3, C0PST8, C0PT44, D5AB84
  [(1->4)-alpha-D-galacturonosyl methyl ester](n) + n H2O = [(1->4)-alpha-D-galacturonosyl](n) + n methanol + n H(+) [RHEA:22380]

Not placed at a step:
Other members. Genes: A9NWK6, B8LL24, B8LQ36, B8LQ61, B8LQH9, B8LQV2, B8LS41, D5ABM3, D5ADI1

Pathway: pectin degradation (glycan metabolism) in Picea sitchensis.
